Lipoprotein biosynthesis (N-acyl transfer) in Terrihabitans soli

Class: Protein modification. Proteins placed by automatic annotation (unreviewed entries).

Member: apolipoprotein N-acyltransferase (EC 2.3.1.269). Genes: lnt (IZ6_00240, A0A6S6QK66)
  N-terminal S-1,2-diacyl-sn-glyceryl-L-cysteinyl-[lipoprotein] + a glycerophospholipid = N-acyl-S-1,2-diacyl-sn-glyceryl-L-cysteinyl-[lipoprotein] + a 2-acyl-sn-glycero-3-phospholipid + H(+) [RHEA:48228]
